ight
Organism: Danio rerio

Receptors in cell-cell communication lists:
si:ch211-137i24.12: listed by ConnectomeDB2025; inferred from the human pair; PMID 19528259
si:ch211-165f21.2: listed by ConnectomeDB2025; inferred from the human pair; PMID 24701371, 10917521, 19018092